glycolysis I (from glucose 6-phosphate)

Organism: Prunus persica
Source: PpersicaCyc enzyme list, placed on PMN pathways by enzyme name (computationally predicted pathway/genome database)

Reaction steps:
1. an [HPr protein]-Nπ-phospho-L-histidine [in] + D-glucopyranose [out] => D-glucopyranose 6-phosphate [in] + an [HPr]-L-histidine [in] (EC 2.7.1.199; TRANS-RXN-157; location: inner membrane (sensu Gram-negative Bacteria))
   no enzyme is linked to this step in the database
2. α-D-glucose 6-phosphate <=> β-D-fructofuranose 6-phosphate (EC 5.3.1.9; PGLUCISOM-RXN)
   enzyme: glucose-6-phosphate isomerase, encoded by Prupe.1G380500, Prupe.1G528400, Prupe.3G300000
3. ATP + β-D-fructofuranose 6-phosphate => H+ + ADP + β-D-fructofuranose 1,6-bisphosphate (EC 2.7.1.11; 6PFRUCTPHOS-RXN)
   enzyme: 6-phosphofructokinase, encoded by Prupe.1G444000, Prupe.2G272600, Prupe.6G196200, Prupe.4G002000, Prupe.7G216700, Prupe.3G056600
4. β-D-fructofuranose 1,6-bisphosphate <=> glycerone phosphate + D-glyceraldehyde 3-phosphate (EC 4.1.2.13; F16ALDOLASE-RXN)
   enzyme: fructose-bisphosphate aldolase, encoded by Prupe.1G319500, Prupe.6G120100, Prupe.7G116500, Prupe.7G165400, Prupe.8G085100, Prupe.7G116600, Prupe.6G029500
5. glycerone phosphate <=> D-glyceraldehyde 3-phosphate (EC 5.3.1.1; TRIOSEPISOMERIZATION-RXN)
   enzyme: triose-phosphate isomerase, encoded by Prupe.6G076300, Prupe.2G236000, Prupe.6G076500, Prupe.8G160500
6. D-glyceraldehyde 3-phosphate + phosphate + NAD+ <=> H+ + 3-phospho-D-glyceroyl phosphate + NADH (EC 1.2.1.12; GAPOXNPHOSPHN-RXN)
   enzyme: glyceraldehyde-3-phosphate dehydrogenase, encoded by Prupe.1G234000, Prupe.5G008000, Prupe.5G155800, Prupe.3G300600, Prupe.3G315500, Prupe.4G131700
   follows step 4
7. 3-phospho-D-glyceroyl phosphate + ADP <=> 3-phospho-D-glycerate + ATP (EC 2.7.2.3; PHOSGLYPHOS-RXN)
   enzyme: phosphoglycerate kinase, encoded by Prupe.4G133800, Prupe.6G232800, Prupe.4G133900
8. 3-phospho-D-glycerate <=> 2-phospho-D-glycerate (EC 5.4.2.11; RXN-15513)
   enzyme: phosphoglycerate mutase, encoded by Prupe.6G181400, Prupe.1G512500
9. 2-phospho-D-glycerate <=> phosphoenolpyruvate + H2O (EC 4.2.1.11; 2PGADEHYDRAT-RXN)
   enzyme: enolase, encoded by Prupe.2G281900, Prupe.5G212800, Prupe.6G063500, Prupe.7G118700, Prupe.8G211900
10. H+ + phosphoenolpyruvate + ADP => pyruvate + ATP (EC 2.7.1.40; PEPDEPHOS-RXN)
   enzyme: pyruvate kinase, encoded by Prupe.2G305000, Prupe.6G001600, Prupe.5G042500, Prupe.2G091200, Prupe.4G134000, Prupe.7G120700, Prupe.1G024200, Prupe.4G287000, Prupe.8G151100

Alternative and reverse reactions (not steps of the forward route):
- reverse (gluconeogenic) reaction: β-D-fructofuranose 1,6-bisphosphate + H2O => β-D-fructofuranose 6-phosphate + phosphate (EC 3.1.3.11; F16BDEPHOS-RXN; location: periplasm (sensu Gram-negative Bacteria), cytosol)
   enzyme: fructose-1,6-bisphosphatase, encoded by Prupe.6G331200, Prupe.1G560800, Prupe.6G267900, Prupe.6G331300, Prupe.8G070500, Prupe.8G028300
- reverse (gluconeogenic) reaction: H2O + pyruvate + ATP <=> 2 H+ + phosphate + phosphoenolpyruvate + AMP (EC 2.7.9.2; PEPSYNTH-RXN)
   no enzyme is linked to this step in the database
- alternative to step 8: 3-phospho-D-glycerate <=> 2-phospho-D-glycerate (EC 5.4.2.12; 3PGAREARR-RXN)
   enzyme: 2,3-bisphosphoglycerate-independent phosphoglycerate mutase, encoded by Prupe.6G300000, Prupe.3G243300

Genes (53): Prupe.6G331200, Prupe.1G560800, Prupe.6G267900, Prupe.6G331300, Prupe.8G070500, Prupe.8G028300, Prupe.1G380500, Prupe.1G528400, Prupe.3G300000, Prupe.1G444000, Prupe.2G272600, Prupe.6G196200, Prupe.4G002000, Prupe.7G216700, Prupe.3G056600, Prupe.1G319500, Prupe.6G120100, Prupe.7G116500, Prupe.7G165400, Prupe.8G085100, Prupe.7G116600, Prupe.6G029500, Prupe.6G076300, Prupe.2G236000, Prupe.6G076500, Prupe.8G160500, Prupe.1G234000, Prupe.5G008000, Prupe.5G155800, Prupe.3G300600, Prupe.3G315500, Prupe.4G131700, Prupe.4G133800, Prupe.6G232800, Prupe.4G133900, Prupe.6G181400, Prupe.1G512500, Prupe.6G300000, Prupe.3G243300, Prupe.2G281900, Prupe.5G212800, Prupe.6G063500, Prupe.7G118700, Prupe.8G211900, Prupe.2G305000, Prupe.6G001600, Prupe.5G042500, Prupe.2G091200, Prupe.4G134000, Prupe.7G120700, Prupe.1G024200, Prupe.4G287000, Prupe.8G151100

Identifier: GLYCOLYSIS
Synonyms: Embden-Meyerhof pathway; Embden-Meyerhof-Parnas pathway; EMP pathway; glycolysis (plastidic)
Pathway class: Glycolysis
Linked pathways: pyruvate -> pyruvate decarboxylation to acetyl CoA -> Amino Acid Biosynthesis; 3-phospho-D-glycerate -> L-serine biosynthesis I; β-D-fructofuranose 6-phosphate -> D-allose degradation -> D-mannose degradation -> D-sorbitol degradation II
Evidence in the reference record: experimental

Summary (from the reference record of this pathway):
General Information: The glycolysis pathway represented here is also known as the 'Embden-Meyerhof-Parnas pathway'. First identified in yeast cells and mammalian tissue, it is now also seen as the 'central' metabolic pathway in plants, and can be found, if at least in part, in all organisms. Glycolysis has evolved as a catabolic anaerobic pathway that fulfills two essential functions: i) it oxidizes hexoses to generate ATP, reductants and pyruvate, and ii) it is an amphibolic pathway (pathway that involves both catabolism and anabolism) because it can reversibly produce hexoses from various low-molecular weight molecules. The ultimate purpose of the pathway is to convert carbon in its reduced form in storage carbohydrates (e.g. glycogen, starch and simpler carbohydrates such as sucrose, D-glucose and D-galactose). In plants, glycolysis is the predominant pathway fueling respiration (see TCA cycle II (plants and fungi)) because, unlike animal mitochondria, plant mitochondria rarely respire fatty acids. In plants, this pathway occurs in two different subcellular locations: the cytosol and plastids, which are the sites of sucrose degradation III (sucrose invertase) and starch degradation I, respectively. Whereas the plastidic glycolysis pathway (this pathway) is identical to the conventional microbial glycolysis, the cytosolic pathway (see glycolysis IV (plant cytosol)) is slightly modified. These pathways can interact with one another though the action of highly selective transporters present in the inner plastid envelope. In chloroplasts in the dark, as well as in plastids of non-photosynthetic tissues, the primary function of glycolysis I (from glucose 6-phosphate) is the degradation of starch to generate carbon skeletons, reductants and ATP for anabolic pathways such as that of fatty acid biosynthesis initiation I via pyruvate decarboxylation to acetyl CoA. In the cytosol, the same products are generated from the degradation of sucrose via glycolysis IV (plant cytosol). In developing oil seeds, phosphoenoylpyruvate derived from glycolysis IV (plant cytosol) is transported from the cytosol to plastids, where it is further converted to pyruvate then acetyl-CoA to fuel fatty acid and oil biosynthesis[PMID 17892448, 17557808]. The pathway starts with β-D-glucose 6-phosphate, which is made available from a variety of sources (in the plant plastids, it results from starch degradation I). The first committed step of glycolysis is the reversible conversion of β-D-glucose 6-phosphate into β-D-fructofuranose 6-phosphate by an hexose phosphate isomerase, which changes the pyranose configuration of glucose into the furanose configuration of fructose. The second step is catalyzed by a phosphofructokinase in the presence of ATP; this step is irreversible (in the cytosol of plants, see sucrose degradation III (sucrose invertase), an alternative enzyme uses diphosphate instead of ATP). The third step is catalyzed by an aldolase which cleaves fructose 1,6-bisphosphate into interconvertable (they are keto-enol tautomers) two three-carbon fragments: D-glyceraldehyde 3-phosphate and dihydroxyacetone phosphate. The interconversion of these tautomers is facilitated by a triose phosphate isomerase. The following reaction, which adds one phosphate residue to D-glyceraldehyde 3-phosphate to form 1,3-bisphospho-D-glycerate, is freely reversible and requires NAD+ and phosphate. The next step releases one molecule of ATP during the conversion of 1,3-bisphospho-D-glycerate into 3-phospho-D-glycerate by a Mg2+-dependent glyceraldehyde-3-phosphate kinase. The next step requires little energy change and leads to the reversible transfer of a phosphate group from the 3- to the 2-hydroxyl group of glycerate, leading to the formation of 2-phospho-D-glycerate. The removal of a molecule of water by an enolase in the presence of Mg2+ converts 2-phospho-D-glycerate into phosphoenolpyruvate (PEP). The final step of glycolysis involves the ketolization of PEP to pyruvate by a pyruvate kinase, leading to the release of a molecule of ATP. Note on the sucrose-starch relationship: Sucrose and starch biosyntheses are compartmentalized. Sucrose is synthesized in the cytosol, whereas starch is produced in the plastids. The two metabolic route intersect however at the level of 3-phospho-D-glycerate, which can be translocated across the chloroplast membrane via a 3PGA/Pi translocator.
